Vesicle trafficking > post-Golgi trafficking > coat protein recruiting
Oryza sativa ssp. japonica, MapMan bin assignment (PLAZA 5.0)

Identifier: 22.3.2
Parent bin: Vesicle trafficking > post-Golgi trafficking
Child terms with annotated genes: Vesicle trafficking > post-Golgi trafficking > coat protein recruiting > ARF-GTPase (11); Vesicle trafficking > post-Golgi trafficking > coat protein recruiting > ARF-GTPase guanyl-nucleotide exchange (4); Vesicle trafficking > post-Golgi trafficking > coat protein recruiting > ARF-GTPase activation (13)

Vesicle trafficking > post-Golgi trafficking > coat protein recruiting > ARF-GTPase (11):
- LOC107276116 (ADP-ribosylation factor)
- LOC4326208 (ADP-ribosylation factor 2-like)
- LOC4327591 (ADP-ribosylation factor 1-like)
- LOC4328177 (uncharacterized LOC4328177)
- LOC4334545 (ADP-ribosylation factor 1-like)
- LOC4339157 (ADP-ribosylation factor 2-like)
- LOC4342745 (ADP-ribosylation factor 1)
- LOC4342746 (ADP-ribosylation factor 1)
- LOC4345072 (ADP-ribosylation factor 3)
- LOC4349518 (ADP-ribosylation factor)
- LOC4350802 (ADP-ribosylation factor-like protein 5)

Vesicle trafficking > post-Golgi trafficking > coat protein recruiting > ARF-GTPase guanyl-nucleotide exchange (4):
LOC4334954, LOC4341555, LOC4329190, OsGNOM1

Vesicle trafficking > post-Golgi trafficking > coat protein recruiting > ARF-GTPase activation (13):
- LOC4330565 (ADP-ribosylation factor GTPase-activating protein AGD12)
- LOC4347541 (ADP-ribosylation factor GTPase-activating protein AGD3)
- LOC4349482 (probable ADP-ribosylation factor GTPase-activating protein AGD8)
- LOC4332427 (probable ADP-ribosylation factor GTPase-activating protein AGD6)
- LOC4328629 (ADP-ribosylation factor GTPase-activating protein AGD12)
- LOC4334823 (probable ADP-ribosylation factor GTPase-activating protein AGD9)
- LOC4343612 (ADP-ribosylation factor GTPase-activating protein AGD5)
- LOC4330061 (ADP-ribosylation factor GTPase-activating protein AGD2)
- LOC4338640 (probable ADP-ribosylation factor GTPase-activating protein AGD11)
- LOC4346168 (ADP-ribosylation factor GTPase-activating protein AGD3)
- LOC4327594 (uncharacterized LOC4327594)
- LOC4332692 (probable ADP-ribosylation factor GTPase-activating protein AGD14)
- LOC4325738 (probable ADP-ribosylation factor GTPase-activating protein AGD11)
